Pathway: Lysosome - Tamlana sp. s12
KEGG pathway tay04142
Organism: Tamlana sp. s12 (Prokaryotes > Bacteria > Bacteroidota > Tamlana)
Projected from a reference pathway through KEGG orthologs, so not all of it need apply to this organism.
Class: Cellular Processes > Transport and catabolism

[Genes]
- JJL45_03605: glycoside hydrolase family 30 protein [K01201; EC 3.2.1.45]
- JJL45_03610: glucosylceramidase [K01201; EC 3.2.1.45]
- JJL45_09430: glycoside hydrolase family 2 [K01195; EC 3.2.1.31]
- JJL45_12240: alpha-L-fucosidase [K01206; EC 3.2.1.51]
- JJL45_09900: family 20 glycosylhydrolase [K12373; EC 3.2.1.52]
- JJL45_12020: beta-galactosidase [K01192; EC 3.2.1.25]
